# Autophagy - other - Debaryomyces hansenii
KEGG pathway dha04136
Organism: Debaryomyces hansenii (Eukaryotes > Fungi > Ascomycetes > Pichiomycetes)
Projected from a reference pathway through KEGG orthologs, so not all of it need apply to this organism.
Class: Cellular Processes > Transport and catabolism

Interactions and regulation (reference wiring, genes placed by orthology):
DEHA2E07810g [RAPTOR] binds DEHA2F23452g [MTOR].
DEHA2F23452g [MTOR] binds DEHA2G10824g [MLST8].
The complex of DEHA2E07810g [RAPTOR] + DEHA2F23452g [MTOR] + DEHA2G10824g [MLST8] inhibits the complex of DEHA2D12452g [ULK2] + DEHA2E09020g [ATG13] + DEHA2D17886g [ATG11] + DEHA2B08580g [ATG101] by phosphorylation.
The complex of DEHA2E07810g [RAPTOR] + DEHA2F23452g [MTOR] + DEHA2G10824g [MLST8] activates DEHA2G02508g [IGBP1].
DEHA2G02508g [IGBP1] activates DEHA2D15290g [PPP2C].
DEHA2D15290g [PPP2C] inhibits the complex of DEHA2D12452g [ULK2] + DEHA2E09020g [ATG13] + DEHA2D17886g [ATG11] + DEHA2B08580g [ATG101] by dephosphorylation.
DEHA2D12452g [ULK2] activates DEHA2E09020g [ATG13].
DEHA2E09020g [ATG13] binds DEHA2B08580g [ATG101] and DEHA2D17886g [ATG11].
DEHA2D17886g [ATG11] binds DEHA2B08580g [ATG101].
DEHA2G13288g [PIK3C3] activates 1-Phosphatidyl-D-myo-inositol by phosphorylation.
DEHA2C02332g [ATG5] binds DEHA2C14036g [ATG12].
The complex of DEHA2C14036g [ATG12] + DEHA2C02332g [ATG5] indirectly activates DEHA2D03960g [GABARAP].
The complex of DEHA2C14036g [ATG12] + DEHA2C02332g [ATG5] activates DEHA2D09900g [ATG3].
DEHA2D09900g [ATG3] activates DEHA2D03960g [GABARAP].
DEHA2A07832g [ATG4] activates DEHA2D03960g [GABARAP].
DEHA2A07832g [ATG4] inhibits the complex of DEHA2D03960g [GABARAP] + Phosphatidylethanolamine.
DEHA2G23518g [ATG7] activates DEHA2C14036g [ATG12] and DEHA2D03960g [GABARAP].

Genes:
DEHA2E07810g: DEHA2E07810p [K07204]
DEHA2F23452g: DEHA2F23452p [K07203; EC 2.7.11.1]
DEHA2G10824g: DEHA2G10824p [K08266]
DEHA2D12452g: DEHA2D12452p [K08269; EC 2.7.11.1]
DEHA2E09020g: DEHA2E09020p [K08331]
DEHA2B08580g: DEHA2B08580p [K19730]
DEHA2D17886g: DEHA2D17886p [K08330]
DEHA2G02508g: DEHA2G02508p [K17606]
DEHA2D15290g: DEHA2D15290p [K04382; EC 3.1.3.16]
DEHA2B14168g: DEHA2B14168p [K17907]
DEHA2C15268g: DEHA2C15268p [K17906]
DEHA2G09438g: DEHA2G09438p [K17908]
DEHA2G12364g: DEHA2G12364p [K17908]
DEHA2E16214g: DEHA2E16214p [K08334]
DEHA2G13288g: DEHA2G13288p [K00914; EC 2.7.1.137]
DEHA2F15466g: DEHA2F15466p [K08333; EC 2.7.11.1]
DEHA2C14036g: DEHA2C14036p [K08336]
DEHA2C02332g: DEHA2C02332p [K08339]
DEHA2G23518g: DEHA2G23518p [K08337]
DEHA2D09900g: DEHA2D09900p [K08343]
DEHA2D03960g: DEHA2D03960p [K08341]
DEHA2A07832g: DEHA2A07832p [K08342; EC 3.4.22.-]
